Organism: Chondrus crispus
Source: MapMan bin assignment (Mercator4 X4, Ensembl Plants 39)

1 (1):
- CHC_T00004250001 (hypothetical protein)

MapMan bin: Protein degradation > peptidase families > serine-type peptidase activities > subtilisin-type protease families
Identifier: 19.5.2.1
Parent bin: Protein degradation > peptidase families > serine-type peptidase activities
Child terms with annotated genes: Protein degradation > peptidase families > serine-type peptidase activities > subtilisin-type protease families > SBT6 > 1 protease (1)
